# Cell cycle organisation > mitosis and meiosis > meiotic recombination > meiotic crossover

Organism: Eragrostis curvula
Source: MapMan bin assignment (PLAZA 5.0)

Cell cycle organisation > mitosis and meiosis > meiotic recombination > meiotic crossover > class I interference-sensitive crossover pathway (14):
EJB05_18139, EJB05_20579, EJB05_24974, EJB05_30402, EJB05_30406, EJB05_36221, EJB05_37810, EJB05_39098, EJB05_39111, EJB05_41207, EJB05_51318, EJB05_51320, EJB05_52569, EJB05_57577

Cell cycle organisation > mitosis and meiosis > meiotic recombination > meiotic crossover > class II interference-insensitive crossover pathway (12):
EJB05_18833, EJB05_10352, EJB05_18834, EJB05_25513, EJB05_42298, EJB05_36978, EJB05_18835, EJB05_11357, EJB05_14926, EJB05_46003, EJB05_28655, EJB05_39919

Cell cycle organisation > mitosis and meiosis > meiotic recombination > meiotic crossover > RTR Holliday junction dissolution complex (5):
EJB05_39232 EJB05_39218 EJB05_25306 EJB05_05154 EJB05_07920

Cell cycle organisation > mitosis and meiosis > meiotic recombination > meiotic crossover > FANCM-MHF DNA remodeling complex (3):
EJB05_39075, EJB05_28690, EJB05_38248

Cell cycle organisation > mitosis and meiosis > meiotic recombination > meiotic crossover > FIGL1-FLIP meiotic crossover regulator complex (2):
EJB05_01797, EJB05_08030

Identifier: 13.3.5.5
Parent bin: Cell cycle organisation > mitosis and meiosis > meiotic recombination
Child terms with annotated genes: Cell cycle organisation > mitosis and meiosis > meiotic recombination > meiotic crossover > class I interference-sensitive crossover pathway (14); Cell cycle organisation > mitosis and meiosis > meiotic recombination > meiotic crossover > class II interference-insensitive crossover pathway (12); Cell cycle organisation > mitosis and meiosis > meiotic recombination > meiotic crossover > RTR Holliday junction dissolution complex (5); Cell cycle organisation > mitosis and meiosis > meiotic recombination > meiotic crossover > FANCM-MHF DNA remodeling complex (3); Cell cycle organisation > mitosis and meiosis > meiotic recombination > meiotic crossover > FIGL1-FLIP meiotic crossover regulator complex (2)
